Organism: Pelotomaculum thermopropionicum SI. Proteins placed by automatic annotation (unreviewed entries).

Member: thymidylate synthase (FAD) (EC 2.1.1.148). Genes: THY1 (PTH_0298, A5D5J6)
  dUMP + (6R)-5,10-methylene-5,6,7,8-tetrahydrofolate + NADPH + H(+) = dTMP + (6S)-5,6,7,8-tetrahydrofolate + NADP(+) [RHEA:29043]

Pathway: dTTP biosynthesis (pyrimidine metabolism) in Pelotomaculum thermopropionicum SI.
